Organism: Rossellomorea marisflavi. Proteins placed by automatic annotation (unreviewed entries).

Sub-pathway: UDP-N-acetyl-alpha-D-glucosamine from N-acetyl-alpha-D-glucosamine 1-phosphate
Step 1 of 1: UDP-N-acetylglucosamine diphosphorylase (EC 2.7.7.23); glucosamine-1-phosphate N-acetyltransferase (EC 2.3.1.157). Genes: glmU (AF331_21575, A0A0M0FYY4)
  N-acetyl-alpha-D-glucosamine 1-phosphate + UTP + H(+) = UDP-N-acetyl-alpha-D-glucosamine + diphosphate [RHEA:13509]
  alpha-D-glucosamine 1-phosphate + acetyl-CoA = N-acetyl-alpha-D-glucosamine 1-phosphate + CoA + H(+) [RHEA:13725]

Pathway: UDP-N-acetyl-alpha-D-glucosamine biosynthesis (nucleotide-sugar biosynthesis) in Rossellomorea marisflavi.
